# Cellular respiration > pyruvate oxidation > mitochondrial pyruvate dehydrogenase complex > regulation

Organism: Tripterygium wilfordii
Source: MapMan bin assignment (PLAZA 5.0)

Cellular respiration > pyruvate oxidation > mitochondrial pyruvate dehydrogenase complex > regulation > pyruvate dehydrogenase kinase (1):
TWI73G0221

Identifier: 2.2.1.4
Parent bin: Cellular respiration > pyruvate oxidation > mitochondrial pyruvate dehydrogenase complex
Child terms with annotated genes: Cellular respiration > pyruvate oxidation > mitochondrial pyruvate dehydrogenase complex > regulation > pyruvate dehydrogenase kinase (1)
